UDP-alpha-D-glucuronate biosynthesis in Pseudomonas cavernicola

Class: Nucleotide-sugar biosynthesis. Proteins placed by automatic annotation (unreviewed entries).

Sub-pathway: UDP-alpha-D-glucuronate from UDP-alpha-D-glucose
Step 1 of 1: UDP-glucose 6-dehydrogenase (EC 1.1.1.22). Genes: D3879_15605 (A0A418XEZ1)
  UDP-alpha-D-glucose + 2 NAD(+) + H2O = UDP-alpha-D-glucuronate + 2 NADH + 3 H(+) [RHEA:23596]
